MapMan bin: Protein homeostasis > ubiquitin-proteasome system > ubiquitin-fold protein conjugation > Cullin-based ubiquitylation complexes > CUL3-BTB E3 ubiquitin ligase complexes > BTB/POZ substrate adaptor activities > substate adaptor (LRB)
Species: Brassica napus
Database: MapMan bin assignment (PLAZA 5.0)
Identifier: 19.2.2.8.2.2.2
Parent bin: Protein homeostasis > ubiquitin-proteasome system > ubiquitin-fold protein conjugation > Cullin-based ubiquitylation complexes > CUL3-BTB E3 ubiquitin ligase complexes > BTB/POZ substrate adaptor activities

Genes assigned to this bin (10):
- C04p01730
- A09p53670
- C08p36450
- A07p25610
- A05p01530
- C03p38940
- A03p25530
- A03p31920
- C06p27600
- C03p30450
